S-adenosylmethioninamine biosynthesis in Palleronia salina

Class: Amine and polyamine biosynthesis. Proteins placed by automatic annotation (unreviewed entries).

Sub-pathway: S-adenosylmethioninamine from S-adenosyl-L-methionine
Step 1 of 1: adenosylmethionine decarboxylase (EC 4.1.1.50). Genes: speH (SAMN04488012_101369, A0A1M6B5Q7)
  S-adenosyl-L-methionine + H(+) = S-adenosyl 3-(methylsulfanyl)propylamine + CO2 [RHEA:15981]
